A KEGG organism pathway
Organism: Candidatus Chlorohelix allophototropha (Prokaryotes > Bacteria > Chloroflexota > Chlorohelix)
Genes are placed on KEGG's reference pathway by orthology. The organism may not use every step.

## Reaction sequence 1
Step 1: Pyruvate => (S)-2-Acetolactate. (S)-2-Acetolactate + CO2 <=> 2 Pyruvate (R00226, EC 2.2.1.6). Catalysed by acetolactate synthase I/II/III large subunit: ilvB (OZ401_000741), OZ401_001827; acetolactate synthase I/III small subunit: ilvN (OZ401_000740).
Step 2: (S)-2-Acetolactate <=> 3-Hydroxy-3-methyl-2-oxobutanoic acid (R05071, EC 1.1.1.86). Catalysed by ketol-acid reductoisomerase: ilvC (OZ401_000738).
Step 3: 3-Hydroxy-3-methyl-2-oxobutanoic acid <=> (R)-2,3-Dihydroxy-3-methylbutanoate. (R)-2,3-Dihydroxy-3-methylbutanoate + NADP+ <=> 3-Hydroxy-3-methyl-2-oxobutanoic acid + NADPH + H+ (R04440, EC 1.1.1.86). Catalysed by ketol-acid reductoisomerase: ilvC.
- Alternative to steps 2-3: (S)-2-Acetolactate => (R)-2,3-Dihydroxy-3-methylbutanoate. (R)-2,3-Dihydroxy-3-methylbutanoate + NADP+ <=> (S)-2-Acetolactate + NADPH + H+ (R04439, EC 1.1.1.86). Catalysed by ketol-acid reductoisomerase: ilvC.
Step 4: (R)-2,3-Dihydroxy-3-methylbutanoate => 3-Methyl-2-oxobutanoic acid. (R)-2,3-Dihydroxy-3-methylbutanoate <=> 3-Methyl-2-oxobutanoic acid + H2O (R04441, EC 4.2.1.9). Catalysed by dihydroxy-acid dehydratase: ilvD (OZ401_000219), ilvD (OZ401_003193).
Step 5: 3-Methyl-2-oxobutanoic acid => L-Valine. L-Valine + 2-Oxoglutarate <=> 3-Methyl-2-oxobutanoic acid + L-Glutamate (R01214, EC 2.6.1.42). Catalysed by branched-chain amino acid aminotransferase: OZ401_004080.
Step 6: New starting compound: 2-Oxobutanoate => (S)-2-Aceto-2-hydroxybutanoate. Pyruvate + 2-Oxobutanoate <=> (S)-2-Aceto-2-hydroxybutanoate + CO2 (R08648, EC 2.2.1.6). Catalysed by acetolactate synthase I/II/III large subunit: ilvB, OZ401_001827; acetolactate synthase I/III small subunit: ilvN.
Step 7: (S)-2-Aceto-2-hydroxybutanoate <=> (R)-3-Hydroxy-3-methyl-2-oxopentanoate (R05069, EC 1.1.1.86). Catalysed by ketol-acid reductoisomerase: ilvC.
Step 8: (R)-3-Hydroxy-3-methyl-2-oxopentanoate <=> (R)-2,3-Dihydroxy-3-methylpentanoate. (R)-2,3-Dihydroxy-3-methylpentanoate + NADP+ <=> (R)-3-Hydroxy-3-methyl-2-oxopentanoate + NADPH + H+ (R05068, EC 1.1.1.86). Catalysed by ketol-acid reductoisomerase: ilvC.
Step 9: (R)-2,3-Dihydroxy-3-methylpentanoate => (S)-3-Methyl-2-oxopentanoic acid. (R)-2,3-Dihydroxy-3-methylpentanoate <=> (S)-3-Methyl-2-oxopentanoic acid + H2O (R05070, EC 4.2.1.9). Catalysed by dihydroxy-acid dehydratase: ilvD.
Step 10: (S)-3-Methyl-2-oxopentanoic acid => L-Isoleucine. L-Isoleucine + 2-Oxoglutarate <=> (S)-3-Methyl-2-oxopentanoic acid + L-Glutamate (R02199, EC 2.6.1.42). Catalysed by branched-chain amino acid aminotransferase: OZ401_004080.

## Reaction sequence 2
Step 1: 3-Methyl-2-oxobutanoic acid + Acetyl-CoA => alpha-Isopropylmalate. alpha-Isopropylmalate + CoA <=> Acetyl-CoA + 3-Methyl-2-oxobutanoic acid + H2O (R01213, EC 2.3.3.13). Catalysed by 2-isopropylmalate synthase: cimA (OZ401_000735), OZ401_000737.
Step 2: alpha-Isopropylmalate <=> (2R,3S)-3-Isopropylmalate. alpha-Isopropylmalate <=> 2-Isopropylmaleate + H2O (R03968, EC 4.2.1.33). Catalysed by 3-isopropylmalate/(R)-2-methylmalate dehydratase large subunit: leuC (OZ401_000493); 3-isopropylmalate/(R)-2-methylmalate dehydratase small subunit: leuD (OZ401_000494). Then: (2R,3S)-3-Isopropylmalate <=> 2-Isopropylmaleate + H2O (R04001, EC 4.2.1.33). Catalysed by 3-isopropylmalate/(R)-2-methylmalate dehydratase large subunit: leuC; 3-isopropylmalate/(R)-2-methylmalate dehydratase small subunit: leuD.
Step 3: (2R,3S)-3-Isopropylmalate => 4-Methyl-2-oxopentanoate. (2R,3S)-3-Isopropylmalate + NAD+ <=> (2S)-2-Isopropyl-3-oxosuccinate + NADH + H+ (R04426, EC 1.1.1.85). Catalysed by 3-isopropylmalate dehydrogenase: leuB (OZ401_000736). Then: 4-Methyl-2-oxopentanoate + CO2 <=> (2S)-2-Isopropyl-3-oxosuccinate (R01652). Non-enzymatic.

## Reaction sequence 3 (genes listed for only part of it)
Step 1: Pyruvate => (R)-2-Methylmalate. Reaction R07399. No gene is listed for this step.
Step 2: (R)-2-Methylmalate => 2-Methylmaleate. (R)-2-Methylmalate <=> 2-Methylmaleate + H2O (R03896, EC 4.2.1.35). Catalysed by 3-isopropylmalate/(R)-2-methylmalate dehydratase large subunit: leuC; 3-isopropylmalate/(R)-2-methylmalate dehydratase small subunit: leuD.
Step 3: 2-Methylmaleate => D-erythro-3-Methylmalate. 2-Methylmaleate + H2O <=> D-erythro-3-Methylmalate (R03898, EC 4.2.1.35). Catalysed by 3-isopropylmalate/(R)-2-methylmalate dehydratase large subunit: leuC; 3-isopropylmalate/(R)-2-methylmalate dehydratase small subunit: leuD.
Step 4: D-erythro-3-Methylmalate => 2-Oxobutanoate. 2-Oxobutanoate + CO2 + NADH + H+ <=> D-erythro-3-Methylmalate + NAD+ (R00994, EC 1.1.1.85). Catalysed by 3-isopropylmalate dehydrogenase: leuB.

## Further reactions
- L-Threonine => 2-Oxobutanoate. L-Threonine <=> 2-Oxobutanoate + Ammonia (R00996, EC 4.3.1.19). Catalysed by threonine dehydratase: ilvA (OZ401_000111), OZ401_000469, OZ401_002955.
- L-Leucine <=> 4-Methyl-2-oxopentanoate. L-Leucine + 2-Oxoglutarate <=> 4-Methyl-2-oxopentanoate + L-Glutamate (R01090, EC 2.6.1.42). Catalysed by branched-chain amino acid aminotransferase: OZ401_004080.

This pathway is Valine, leucine and isoleucine biosynthesis - Candidatus Chlorohelix allophototropha.
KEGG pathway call00290
Class: Metabolism > Amino acid metabolism

## Modules complete in this genome
- Valine/isoleucine biosynthesis, pyruvate => valine / 2-oxobutanoate => isoleucine (M00019)
- Isoleucine biosynthesis, threonine => 2-oxobutanoate => isoleucine (M00570)
- Leucine biosynthesis, 2-oxoisovalerate => 2-oxoisocaproate (M00432)
